# Terpenoid backbone biosynthesis - Acinetobacter radioresistens
KEGG pathway arj00900
Organism: Acinetobacter radioresistens (Prokaryotes > Bacteria > other Gammaproteobacteria > Acinetobacter)
Derived from the reference map by orthology, which does not show that the pathway is active here.
Class: Metabolism > Metabolism of terpenoids and polyketides

Terpenoids, also known as isoprenoids, are a large class of natural products consisting of isoprene (C5) units. There are two biosynthetic pathways, the mevalonate pathway and the non-mevalonate pathway or the MEP/DOXP pathway, for the terpenoid building blocks: isopentenyl diphosphate (IPP) and dimethylallyl diphosphate (DMAPP). The action of prenyltransferases then generates higher-order building blocks: geranyl diphosphate (GPP), farsenyl diphosphate (FPP), and geranylgeranyl diphosphate (GGPP), which are the precursors of monoterpenoids (C10), sesquiterpenoids (C15), and diterpenoids (C20), respectively. Condensation of these building blocks gives rise to the precursors of sterols (C30) and carotenoids (C40). The MEP/DOXP pathway is absent in higher animals and fungi, but in green plants the MEP/DOXP and mevalonate pathways co-exist in separate cellular compartments. The MEP/DOXP pathway, operating in the plastids, is responsible for the formation of essential oil monoterpenes and linalyl acetate, some sesquiterpenes, diterpenes, and carotenoids and phytol. The mevalonate pathway, operating in the cytosol, gives rise to triterpenes, sterols, and most sesquiterpenes.

## C5 isoprenoid biosynthesis, non-mevalonate pathway (module M00096, partly present)
Step 1: D-Glyceraldehyde 3-phosphate + Pyruvate <=> 1-Deoxy-D-xylulose 5-phosphate. Pyruvate + D-Glyceraldehyde 3-phosphate <=> 1-Deoxy-D-xylulose 5-phosphate + CO2 (R05636, EC 2.2.1.7). Catalysed by 1-deoxy-D-xylulose-5-phosphate synthase: DOM24_12855.
Step 2: 1-Deoxy-D-xylulose 5-phosphate => 2-C-Methyl-D-erythritol 4-phosphate. 2-C-Methyl-D-erythritol 4-phosphate + NADP+ <=> 1-Deoxy-D-xylulose 5-phosphate + NADPH + H+ (R05688, EC 1.1.1.267). Catalysed by 1-deoxy-D-xylulose-5-phosphate reductoisomerase: DOM24_05690.
Step 3: 2-C-Methyl-D-erythritol 4-phosphate => 4-(Cytidine 5'-diphospho)-2-C-methyl-D-erythritol. 2-C-Methyl-D-erythritol 4-phosphate + CTP <=> 4-(Cytidine 5'-diphospho)-2-C-methyl-D-erythritol + Diphosphate (R05633, EC 2.7.7.60). Catalysed by 2-C-methyl-D-erythritol 4-phosphate cytidylyltransferase: DOM24_07440.
Step 4: 4-(Cytidine 5'-diphospho)-2-C-methyl-D-erythritol => 2-Phospho-4-(cytidine 5'-diphospho)-2-C-methyl-D-erythritol. 4-(Cytidine 5'-diphospho)-2-C-methyl-D-erythritol + ATP <=> 2-Phospho-4-(cytidine 5'-diphospho)-2-C-methyl-D-erythritol + ADP (R05634, EC 2.7.1.148). Catalysed by 4-diphosphocytidyl-2-C-methyl-D-erythritol kinase: DOM24_03375.
Step 5: 2-Phospho-4-(cytidine 5'-diphospho)-2-C-methyl-D-erythritol => 2-C-Methyl-D-erythritol 2,4-cyclodiphosphate. 2-Phospho-4-(cytidine 5'-diphospho)-2-C-methyl-D-erythritol <=> 2-C-Methyl-D-erythritol 2,4-cyclodiphosphate + CMP (R05637, EC 4.6.1.12). Catalysed by 2-C-methyl-D-erythritol 2,4-cyclodiphosphate synthase: DOM24_07425.
Step 6: 2-C-Methyl-D-erythritol 2,4-cyclodiphosphate => 1-Hydroxy-2-methyl-2-butenyl 4-diphosphate. 2-C-Methyl-D-erythritol 2,4-cyclodiphosphate + 2 Reduced ferredoxin <=> 1-Hydroxy-2-methyl-2-butenyl 4-diphosphate + H2O + 2 Oxidized ferredoxin (R08689, EC 1.17.7.1). Catalysed by (E)-4-hydroxy-3-methylbut-2-enyl-diphosphate synthase: DOM24_02110. Alternatively: 1-Hydroxy-2-methyl-2-butenyl 4-diphosphate + H2O + Oxidized flavodoxin <=> 2-C-Methyl-D-erythritol 2,4-cyclodiphosphate + Reduced flavodoxin (R10859, EC 1.17.7.3). Catalysed by (E)-4-hydroxy-3-methylbut-2-enyl-diphosphate synthase: DOM24_02110.
Step 7: 1-Hydroxy-2-methyl-2-butenyl 4-diphosphate => Isopentenyl diphosphate. 1-Hydroxy-2-methyl-2-butenyl 4-diphosphate + 2 Reduced ferredoxin + 2 H+ <=> Isopentenyl diphosphate + 2 Oxidized ferredoxin + H2O (R05884, EC 1.17.7.4). Catalysed by 4-hydroxy-3-methylbut-2-en-1-yl diphosphate reductase: DOM24_13100.
Step 8: Isopentenyl diphosphate <=> Dimethylallyl diphosphate. Reaction R01123. No gene is listed for this step.

## C10-C20 isoprenoid biosynthesis, bacteria (module M00364, partly present)
Step 1: Dimethylallyl diphosphate + Isopentenyl diphosphate => Geranyl diphosphate. Dimethylallyl diphosphate + Isopentenyl diphosphate <=> Diphosphate + Geranyl diphosphate (R01658, EC 2.5.1.1). Catalysed by farnesyl diphosphate synthase: DOM24_03055.
Step 2: Geranyl diphosphate + Isopentenyl diphosphate => trans,trans-Farnesyl diphosphate. Geranyl diphosphate + Isopentenyl diphosphate <=> Diphosphate + trans,trans-Farnesyl diphosphate (R02003, EC 2.5.1.10). Catalysed by farnesyl diphosphate synthase: DOM24_03055.
Step 3: trans,trans-Farnesyl diphosphate + Isopentenyl diphosphate => Geranylgeranyl diphosphate. Reaction R02061. No gene is listed for this step.

## Further reactions
- Acetyl-CoA <=> Acetoacetyl-CoA. 2 Acetyl-CoA <=> CoA + Acetoacetyl-CoA (R00238, EC 2.3.1.9). Catalysed by acetyl-CoA C-acetyltransferase: DOM24_10470, DOM24_11560, DOM24_02805, DOM24_07805.
- 1-Hydroxy-2-methyl-2-butenyl 4-diphosphate => Dimethylallyl diphosphate. Dimethylallyl diphosphate + 2 Oxidized ferredoxin + H2O <=> 1-Hydroxy-2-methyl-2-butenyl 4-diphosphate + 2 Reduced ferredoxin + 2 H+ (R08210, EC 1.17.7.4). Catalysed by 4-hydroxy-3-methylbut-2-en-1-yl diphosphate reductase: DOM24_13100.
- trans,trans-Farnesyl diphosphate => di-trans,poly-cis-Undecaprenyl diphosphate. trans,trans-Farnesyl diphosphate + 8 Isopentenyl diphosphate <=> di-trans,poly-cis-Undecaprenyl diphosphate + 8 Diphosphate (R06447, EC 2.5.1.31). Catalysed by undecaprenyl diphosphate synthase: uppS (DOM24_05680).
- trans,trans-Farnesyl diphosphate => all-trans-Octaprenyl diphosphate. trans,trans-Farnesyl diphosphate + 5 Isopentenyl diphosphate <=> all-trans-Octaprenyl diphosphate + 5 Diphosphate (R09248, EC 2.5.1.90). Catalysed by octaprenyl-diphosphate synthase: DOM24_03210.

## Compounds on the reference map, across all species
Pyruvate; Acetyl-CoA; D-Glyceraldehyde 3-phosphate; Isopentenyl diphosphate; Dimethylallyl diphosphate; Acetoacetyl-CoA; Geranyl diphosphate; Geranylgeranyl diphosphate; (S)-3-Hydroxy-3-methylglutaryl-CoA; (R)-Mevalonate; trans,trans-Farnesyl diphosphate; (R)-5-Phosphomevalonate; (2E,6E)-Farnesol; (R)-5-Diphosphomevalonate; all-trans-Hexaprenyl diphosphate; cis-1,4-Polyisoprene; 2-trans,6-trans-Farnesal; all-trans-Nonaprenyl diphosphate; all-trans-Octaprenyl diphosphate; all-trans-Heptaprenyl diphosphate; Protein C-terminal S-farnesyl-L-cysteine; di-trans,poly-cis-Undecaprenyl diphosphate; Protein C-terminal S-farnesyl-L-cysteine methyl ester; Phytyl diphosphate; ditrans,polycis-Polyprenyl diphosphate; Polyprenol; 2-C-Methyl-D-erythritol 4-phosphate; 4-(Cytidine 5'-diphospho)-2-C-methyl-D-erythritol; 2-Phospho-4-(cytidine 5'-diphospho)-2-C-methyl-D-erythritol; 1-Deoxy-D-xylulose 5-phosphate; 2-C-Methyl-D-erythritol 2,4-cyclodiphosphate; 1-Hydroxy-2-methyl-2-butenyl 4-diphosphate; Isoprene; 2-cis,6-trans-Farnesyl diphosphate; all-trans-Decaprenyl diphosphate; trans,octacis-Decaprenyl diphosphate; Farnesylcysteine; 2-cis,6-cis-Farnesyl diphosphate; tritrans,heptacis-Undecaprenyl diphosphate; trans,polycis-Polyprenyl diphosphate; S-Farnesyl protein; trans,trans-Farnesyl phosphate; Isopentenyl phosphate; (R)-Mevalonate 3-phosphate; (R)-Mevalonate 3,5-bisphosphate; trans-Anhydromevalonate 5-phosphate

## Related pathways
- Glycolysis / Gluconeogenesis; Ubiquinone and other terpenoid-quinone biosynthesis; Cysteine and methionine metabolism
